# Naphthalene degradation - Streptococcus cristatus
KEGG pathway soi00626
Organism: Streptococcus cristatus (Prokaryotes > Bacteria > Bacilli > Streptococcus)
Derived from the reference map by orthology, which does not show that the pathway is active here.
Class: Metabolism > Xenobiotics biodegradation and metabolism

[Reactions]
* 1-Hydroxymethylnaphthalene => 1-Naphthaldehyde. 1-Hydroxymethylnaphthalene + NAD+ <=> 1-Naphthaldehyde + NADH + H+ (R06917, EC 1.1.1.1). Catalysed by acetaldehyde dehydrogenase / alcohol dehydrogenase: I872_00255.
* (2-Naphthyl)methanol => 2-Naphthaldehyde. (2-Naphthyl)methanol + NAD+ <=> 2-Naphthaldehyde + NADH + H+ (R06927, EC 1.1.1.1). Catalysed by acetaldehyde dehydrogenase / alcohol dehydrogenase: I872_00255.
